Organism: Paenisporosarcina cavernae. Proteins placed by automatic annotation (unreviewed entries).

Sub-pathway: D-glyceraldehyde 3-phosphate and beta-D-fructose 6-phosphate from D-ribose 5-phosphate and D-xylulose 5-phosphate (non-oxidative stage)
Step 2 of 3: transaldolase (EC 2.2.1.2). Genes: fsa (D3873_02590, A0A385YQP9)
  D-sedoheptulose 7-phosphate + D-glyceraldehyde 3-phosphate = D-erythrose 4-phosphate + beta-D-fructose 6-phosphate [RHEA:17053]

Pathway: pentose phosphate pathway (carbohydrate degradation) in Paenisporosarcina cavernae.
